XMP biosynthesis via de novo pathway in Paenarthrobacter aurescens

Class: Purine metabolism. Proteins placed by automatic annotation (unreviewed entries).

Sub-pathway: XMP from IMP
Step 1 of 1: IMP dehydrogenase (EC 1.1.1.205). Genes: guaB (AAU01_05920, A0A4Y3N9R0)
  IMP + NAD(+) + H2O = XMP + NADH + H(+) [RHEA:11708]
